Valine, leucine and isoleucine degradation in Bacillus mesonae FJAT 13985
Subsystem of EMBL GEMs Bacillus mesonae FJAT 13985, a genome-scale metabolic model of Bacillus mesonae FJAT 13985. It holds 7 reactions and 9 genes.
The model file names no subsystems; reactions are grouped by the subsystem or pathway that their identifiers have in BiGG, VMH, KEGG or MetaCyc, so a group may be only a fragment of its pathway.

- H2O + 2-Methylprop-2-enoyl-CoA => (S)-3-Hydroxyisobutyryl-CoA in the cytosol. 3-hydroxyacyl-CoA dehydratase (3-hydroxyisobutyryl-CoA) (mitochondria) (EC 4.2.1.17), no gene assigned.
- H2O + Trans-2-Methylbut-2-enoyl-CoA <=> (S)-3-Hydroxy-2-methylbutyryl-CoA in the cytosol. 2 Methylprop 2 enoyl CoA  2 Methylbut 2 enoyl CoA (EC 4.2.1.17), encoded by WP_066385701.1 or WP_066386007.1.
- NAD+ + (S)-3-Hydroxy-2-methylbutyryl-CoA <=> H+ + NADH + 2-Methyl-3-acetoacetyl-CoA in the cytosol. 3 hydroxyacyl CoA dehydrogenase  2 Methylacetoacetyl CoA (EC 1.1.1.35), encoded by WP_066400866.1.
- CoA + 2-Methyl-3-acetoacetyl-CoA => Acetyl-CoA + Propanoyl-CoA in the cytosol. 2-Methylacetyl-CoA thiolase (EC 2.3.1.9), encoded by WP_066385212.1 or WP_066386918.1.
- 4-Methyl-2-oxopentanoate + CoA + NAD+ => CO2 + NADH + Isovaleryl-CoA in the cytosol. 2-oxoisovalerate dehydrogenase (acylating; 4-methyl-2-oxopentaoate) (EC 1.2.1.25), encoded by WP_066385271.1 and WP_066385276.1 and WP_066385277.1 and WP_066385278.1.
- 3-Methyl-2-oxobutanoate + CoA + NAD+ => CO2 + NADH + Isobutyryl-CoA in the cytosol. 2-oxoisovalerate dehydrogenase (acylating; 3-methyl-2-oxobutanoate) (EC 1.2.1.25), encoded by WP_066385271.1 and WP_066385276.1 and WP_066385277.1 and WP_066385278.1.
- (S)-3-Methyl-2-oxopentanoate + CoA + NAD+ => CO2 + NADH + 2-Methylbutanoyl-CoA in the cytosol. 2-oxoisovalerate dehydrogenase (acylating; 3-methyl-2-oxopentanoate) (EC 1.2.1.25), encoded by WP_066385271.1 and WP_066385276.1 and WP_066385277.1 and WP_066385278.1.